# Carbon fixation pathways in prokaryotes - Polaromonas vacuolata
KEGG pathway pvac00720
Organism: Polaromonas vacuolata (Prokaryotes > Bacteria > Betaproteobacteria > Polaromonas)
Derived from the reference map by orthology, which does not show that the pathway is active here.
Class: Metabolism > Energy metabolism

Reductive citrate cycle (Arnon-Buchanan cycle) (module M00173, partly present):
1. Acetyl-CoA => Pyruvate. Reaction R01196 or R10866. No gene is listed for this step.
2. Pyruvate => Phosphoenolpyruvate. ATP + Pyruvate + H2O <=> AMP + Phosphoenolpyruvate + Orthophosphate (R00199, EC 2.7.9.2). Catalysed by pyruvate, water dikinase: ppsA (HC248_01568).
3. Phosphoenolpyruvate => Oxaloacetate. Orthophosphate + Oxaloacetate <=> H2O + Phosphoenolpyruvate + CO2 (R00345, EC 4.1.1.31). Catalysed by phosphoenolpyruvate carboxylase: ppc (HC248_00763).
4. Oxaloacetate => (S)-Malate. (S)-Malate + NAD+ <=> Oxaloacetate + NADH + H+ (R00342, EC 1.1.1.37). Catalysed by malate dehydrogenase: mdh (HC248_00959).
5. (S)-Malate <=> Fumarate. (S)-Malate <=> Fumarate + H2O (R01082, EC 4.2.1.2). Catalysed by fumarate hydratase, class I: fumB (HC248_02445); fumarate hydratase, class II: fumC (HC248_02442).
6. Fumarate <=> Succinate. Quinone + Succinate <=> Hydroquinone + Fumarate (R02164, EC 1.3.5.1). Catalysed by succinate dehydrogenase flavoprotein subunit: sdhA (HC248_00953); succinate dehydrogenase iron-sulfur subunit: sdhB (HC248_00952); succinate dehydrogenase cytochrome b subunit: sdhC (HC248_00955); succinate dehydrogenase membrane anchor subunit: sdhD (HC248_00954).
7. Succinate => Succinyl-CoA. ATP + Succinate + CoA <=> ADP + Orthophosphate + Succinyl-CoA (R00405, EC 6.2.1.5). Catalysed by succinyl-CoA synthetase alpha subunit: sucD (HC248_03487); succinyl-CoA synthetase beta subunit: sucC (HC248_03488).
8. Succinyl-CoA => 2-Oxoglutarate. Reaction R01197. No gene is listed for this step.
9. 2-Oxoglutarate => Isocitrate. Isocitrate + NADP+ <=> 2-Oxoglutarate + CO2 + NADPH + H+ (R00267, EC 1.1.1.42). Catalysed by isocitrate dehydrogenase: icd_1 (HC248_01874).
10. Isocitrate => cis-Aconitate. Isocitrate <=> cis-Aconitate + H2O (R01900, EC 4.2.1.3). Catalysed by aconitate hydratase 2 / 2-methylisocitrate dehydratase: acnB (HC248_00962); aconitate hydratase A / 2-methylisocitrate dehydratase: acnA (HC248_01018).
11. cis-Aconitate => Citrate. Citrate <=> cis-Aconitate + H2O (R01325, EC 4.2.1.3). Catalysed by aconitate hydratase 2 / 2-methylisocitrate dehydratase: acnB; aconitate hydratase A / 2-methylisocitrate dehydratase: acnA.
12. Citrate => (3S)-Citryl-CoA. Reaction R01322. No gene is listed for this step.
13. (3S)-Citryl-CoA => Oxaloacetate + Acetyl-CoA. Reaction R00354. No gene is listed for this step.

Further reactions:
- Acetyl-CoA => Malonyl-CoA. ATP + Acetyl-CoA + HCO3- <=> ADP + Orthophosphate + Malonyl-CoA (R00742, EC 6.4.1.2). Catalysed by acetyl-CoA carboxylase, biotin carboxylase subunit: accC (HC248_02796); acetyl-CoA carboxylase carboxyl transferase subunit alpha: accA (HC248_01138); acetyl-CoA carboxylase carboxyl transferase subunit beta: accD (HC248_00938); acetyl-CoA carboxylase biotin carboxyl carrier protein: accB (HC248_02797).
- (R)-Methylmalonyl-CoA <=> Succinyl-CoA (R00833, EC 5.4.99.2). Catalysed by methylmalonyl-CoA mutase: scpA_2 (HC248_02401).
- 3-Methylfumaryl-CoA => (3S)-Citramalyl-CoA. 3-Methylfumaryl-CoA + H2O <=> (3S)-Citramalyl-CoA (R09282, EC 4.2.1.153). Catalysed by 3-methylfumaryl-CoA hydratase: meh (HC248_01526).
- Acetoacetyl-CoA => Acetyl-CoA. 2 Acetyl-CoA <=> CoA + Acetoacetyl-CoA (R00238, EC 2.3.1.9). Catalysed by acetyl-CoA C-acetyltransferase: phaA (HC248_01596), HC248_02860, thlA (HC248_03114).
- Formate + Tetrahydrofolate => 10-Formyltetrahydrofolate. Tetrahydrofolate + Formate + ATP <=> ADP + Orthophosphate + 10-Formyltetrahydrofolate (R00943, EC 6.3.4.3). Catalysed by formate--tetrahydrofolate ligase: fhs (HC248_00076).
- 10-Formyltetrahydrofolate => 5,10-Methenyltetrahydrofolate. 5,10-Methenyltetrahydrofolate + H2O <=> 10-Formyltetrahydrofolate + H+ (R01655, EC 3.5.4.9). Catalysed by methylenetetrahydrofolate dehydrogenase (NADP+) / methenyltetrahydrofolate cyclohydrolase: folD (HC248_02191).
- 5,10-Methenyltetrahydrofolate => 5,10-Methylenetetrahydrofolate. 5,10-Methylenetetrahydrofolate + NADP+ <=> 5,10-Methenyltetrahydrofolate + NADPH (R01220, EC 1.5.1.5). Catalysed by methylenetetrahydrofolate dehydrogenase (NADP+) / methenyltetrahydrofolate cyclohydrolase: folD.
- 5,10-Methylenetetrahydrofolate => 5-Methyltetrahydrofolate. 5-Methyltetrahydrofolate + NAD+ <=> 5,10-Methylenetetrahydrofolate + NADH + H+ (R07168, EC 1.5.1.54). Catalysed by methylenetetrahydrofolate reductase (NADH): metF (HC248_03094).
- Acetate => Acetyl-CoA. ATP + Acetate + CoA <=> AMP + Diphosphate + Acetyl-CoA (R00235, EC 6.2.1.1). Catalysed by acetyl-CoA synthetase: acs_2 (HC248_02439), acsA (HC248_02661).
